# One carbon pool by folate - Sorangium sp. So ce836
KEGG pathway sorg00670
Organism: Sorangium sp. So ce836 (Prokaryotes > Bacteria > Myxococcota > Sorangium)
Projected from a reference pathway through KEGG orthologs, so not all of it need apply to this organism.
Only part of this genome's gene assignments is listed here.
Class: Metabolism > Metabolism of cofactors and vitamins

Cysteine biosynthesis, homocysteine + serine => cysteine (module M00338, complete in this genome):
1) L-Serine + L-Homocysteine => L-Cystathionine. L-Serine + L-Homocysteine <=> L-Cystathionine + H2O (R01290, EC 4.2.1.22). Catalysed by cystathionine beta-synthase: cbs_1 (NQZ70_00696), cbs_2 (NQZ70_10217).
2) L-Cystathionine => L-Cysteine. L-Cystathionine + H2O <=> L-Cysteine + Ammonia + 2-Oxobutanoate (R01001, EC 4.4.1.1). Catalysed by cystathionine gamma-lyase: metC (NQZ70_07649).

Methionine degradation (module M00035, partly present):
1) L-Methionine => S-Adenosyl-L-methionine. Orthophosphate + Diphosphate + S-Adenosyl-L-methionine <=> ATP + L-Methionine + H2O (R00177, EC 2.5.1.6). Catalysed by S-adenosylmethionine synthetase: metK (NQZ70_08669).
2) S-Adenosyl-L-methionine => S-Adenosyl-L-homocysteine. Reaction R04858.
3) S-Adenosyl-L-homocysteine => L-Homocysteine. S-Adenosyl-L-homocysteine + H2O <=> Adenosine + L-Homocysteine (R00192, EC 3.13.2.1). Catalysed by adenosylhomocysteinase: ahcY (NQZ70_03767).
4) L-Serine + L-Homocysteine => L-Cystathionine. Reaction R01290 (cbs_1, cbs_2), as in step 1 of module M00338.

C1-unit interconversion, prokaryotes (module M00140, partly present):
1) Tetrahydrofolate <=> 5,10-Methylenetetrahydrofolate. 5,10-Methylenetetrahydrofolate + Glycine + H2O <=> Tetrahydrofolate + L-Serine (R00945, EC 2.1.2.1). Catalysed by glycine hydroxymethyltransferase: glyA (NQZ70_08034).
2) 5,10-Methylenetetrahydrofolate <=> 5,10-Methenyltetrahydrofolate. 5,10-Methylenetetrahydrofolate + NADP+ <=> 5,10-Methenyltetrahydrofolate + NADPH (R01220, EC 1.5.1.5). Catalysed by methylenetetrahydrofolate dehydrogenase (NADP+) / methenyltetrahydrofolate cyclohydrolase: folD_1 (NQZ70_04645), folD_2 (NQZ70_05085).
3) 5,10-Methenyltetrahydrofolate <=> 10-Formyltetrahydrofolate. 5,10-Methenyltetrahydrofolate + H2O <=> 10-Formyltetrahydrofolate + H+ (R01655, EC 3.5.4.9). Catalysed by methylenetetrahydrofolate dehydrogenase (NADP+) / methenyltetrahydrofolate cyclohydrolase: folD_1, folD_2.
4) 10-Formyltetrahydrofolate <=> Tetrahydrofolate. Reaction R00943.

Further reactions:
  5-Methyltetrahydrofolate <=> Tetrahydrofolate. 5-Methyltetrahydrofolate + L-Homocysteine <=> Tetrahydrofolate + L-Methionine (R00946, EC 2.1.1.13). Catalysed by 5-methyltetrahydrofolate--homocysteine methyltransferase: metH (NQZ70_07306).
  Tetrahydrofolate <=> 5,10-Methylenetetrahydrofolate. [Protein]-S8-aminomethyldihydrolipoyllysine + Tetrahydrofolate <=> Dihydrolipoylprotein + 5,10-Methylenetetrahydrofolate + Ammonia (R04125, EC 2.1.2.10). Catalysed by glycine cleavage system T protein (aminomethyltransferase): gcvT_1 (NQZ70_02503).
  5,10-Methylenetetrahydrofolate => 5-Methyltetrahydrofolate. 5-Methyltetrahydrofolate + NAD+ <=> 5,10-Methylenetetrahydrofolate + NADH + H+ (R07168, EC 1.5.1.54). Catalysed by methylenetetrahydrofolate reductase (NADH): yitJ_2 (NQZ70_10381).
  5,10-Methenyltetrahydrofolate => Folinic acid. Folinic acid <=> 5,10-Methenyltetrahydrofolate + H2O (R02300, EC 2.1.2.10). Catalysed by glycine cleavage system T protein (aminomethyltransferase): gcvT_1.
  Folinic acid => 5,10-Methenyltetrahydrofolate. ATP + Folinic acid + H+ <=> ADP + Orthophosphate + 5,10-Methenyltetrahydrofolate (R02301, EC 6.3.3.2). Catalysed by 5-formyltetrahydrofolate cyclo-ligase: yqgN (NQZ70_08347).
  5,10-Methenyltetrahydrofolate => Tetrahydrofolate. 5'-Phosphoribosylglycinamide + 5,10-Methenyltetrahydrofolate + H2O <=> 5'-Phosphoribosyl-N-formylglycinamide + Tetrahydrofolate (R04326, EC 2.1.2.2). Catalysed by phosphoribosylglycinamide formyltransferase 1: purN (NQZ70_10054).
  10-Formyltetrahydrofolate => Tetrahydrofolate. 10-Formyltetrahydrofolate + H2O <=> Formate + Tetrahydrofolate (R00944, EC 3.5.1.10). Catalysed by formyltetrahydrofolate deformylase: purU (NQZ70_00749).
  10-Formyltetrahydrofolate <=> Tetrahydrofolate. 10-Formyltetrahydrofolate + 5'-Phosphoribosylglycinamide <=> Tetrahydrofolate + 5'-Phosphoribosyl-N-formylglycinamide (R04325, EC 2.1.2.2). Catalysed by phosphoribosylglycinamide formyltransferase 1: purN.
  10-Formyltetrahydrofolate <=> Tetrahydrofolate. 10-Formyltetrahydrofolate + 1-(5'-Phosphoribosyl)-5-amino-4-imidazolecarboxamide <=> Tetrahydrofolate + 1-(5'-Phosphoribosyl)-5-formamido-4-imidazolecarboxamide (R04560, EC 2.1.2.3). Catalysed by phosphoribosylaminoimidazolecarboxamide formyltransferase / IMP cyclohydrolase: purH (NQZ70_03956).

Other genes on the map:
  gcvPA (NQZ70_02501): glycine cleavage system P protein (glycine dehydrogenase) subunit 1 [K00282; EC 1.4.4.2]
  pdhD (NQZ70_09334): dihydrolipoyl dehydrogenase [K00382; EC 1.8.1.4]
  gcvH (NQZ70_02502): glycine cleavage system H protein [K02437]

Modules complete in this genome:
  Cysteine biosynthesis, homocysteine + serine => cysteine (M00338)
